# Pantothenate and CoA biosynthesis - Citromicrobium sp. JL477
KEGG pathway cij00770
Organism: Citromicrobium sp. JL477 (Prokaryotes > Bacteria > Alphaproteobacteria > Citromicrobium)
Derived from the reference map by orthology, which does not show that the pathway is active here.
Only part of this genome's gene assignments is listed here.
Class: Metabolism > Metabolism of cofactors and vitamins

[Reactions]
D-4'-Phosphopantothenate => (R)-4'-Phosphopantothenoyl-L-cysteine. CTP + D-4'-Phosphopantothenate + L-Cysteine <=> CMP + Diphosphate + (R)-4'-Phosphopantothenoyl-L-cysteine (R04231, EC 6.3.2.5). Catalysed by phosphopantothenoylcysteine decarboxylase / phosphopantothenate---cysteine ligase: WG74_03640.
(R)-4'-Phosphopantothenoyl-L-cysteine => Pantetheine 4'-phosphate. (R)-4'-Phosphopantothenoyl-L-cysteine <=> Pantetheine 4'-phosphate + CO2 (R03269, EC 4.1.1.36). Catalysed by phosphopantothenoylcysteine decarboxylase / phosphopantothenate---cysteine ligase: WG74_03640.
L-Valine <=> 3-Methyl-2-oxobutanoic acid. L-Valine + 2-Oxoglutarate <=> 3-Methyl-2-oxobutanoic acid + L-Glutamate (R01214, EC 2.6.1.42). Catalysed by branched-chain amino acid aminotransferase: WG74_14410.
(R)-Pantoate + beta-Alanine => Pantothenate. ATP + (R)-Pantoate + beta-Alanine <=> AMP + Diphosphate + Pantothenate (R02473, EC 6.3.2.1). Catalysed by pantoate--beta-alanine ligase: WG74_02420.
3-Aminopropanal => beta-Alanine. 3-Aminopropanal + NAD+ + H2O <=> beta-Alanine + NADH + H+ (R00904, EC 1.2.1.3). Catalysed by aldehyde dehydrogenase (NAD+): WG74_06035, WG74_06050.
Pantetheine 4'-phosphate <=> Dephospho-CoA. Dephospho-CoA + H2O <=> Pantetheine 4'-phosphate + AMP (R03036, EC 3.6.1.9). Catalysed by nucleoside triphosphate diphosphatase: mazG (WG74_09425).
Pyruvate => (S)-2-Acetolactate. (S)-2-Acetolactate + CO2 <=> 2 Pyruvate (R00226, EC 2.2.1.6). Catalysed by acetolactate synthase I/II/III large subunit: WG74_01805, WG74_04020, WG74_12470; acetolactate synthase II small subunit: WG74_04025.
(S)-2-Acetolactate => (R)-2,3-Dihydroxy-3-methylbutanoate. (R)-2,3-Dihydroxy-3-methylbutanoate + NADP+ <=> (S)-2-Acetolactate + NADPH + H+ (R04439, EC 1.1.1.86). Catalysed by ketol-acid reductoisomerase: WG74_04015.
(R)-2,3-Dihydroxy-3-methylbutanoate => 3-Methyl-2-oxobutanoic acid. (R)-2,3-Dihydroxy-3-methylbutanoate <=> 3-Methyl-2-oxobutanoic acid + H2O (R04441, EC 4.2.1.9). Catalysed by dihydroxy-acid dehydratase: WG74_04010.

[Modules complete in this genome]
Valine/isoleucine biosynthesis, pyruvate => valine / 2-oxobutanoate => isoleucine (M00019)
Coenzyme A biosynthesis, pantothenate => CoA (M00120)
